Organism: Ovis aries

Receptors in cell-cell communication lists:
CCR3: listed by ConnectomeDB2025; inferred from the human pair; PMID 9346309
ENSOARG00020030416: listed by ConnectomeDB2025; inferred from the human pair; PMID 9346309, 10660125, 12381680, 9558365, 9886417

Ligand: ENSOARG00020034841